Putative Transporters in Pseudonocardia ammonioxydans CGMCC 4 1877
Subsystem of EMBL GEMs Pseudonocardia ammonioxydans CGMCC 4 1877, a genome-scale metabolic model of Pseudonocardia ammonioxydans CGMCC 4 1877. It holds 4 reactions and 1 gene.
The model file names no subsystems; reactions are grouped by the subsystem or pathway that their identifiers have in BiGG, VMH, KEGG or MetaCyc, so a group may be only a fragment of its pathway.

1. D-galactarte transport via proton symport, reversible
   D-Galactarate [extracellular space] + H+ [extracellular space] <-> D-Galactarate [cytosol] + H+ [cytosol]

2. 3-hydroxycinnamic acid transport via proton symport, reversible
   3-hydroxycinnamic acid [extracellular space] + H+ [extracellular space] <-> 3-hydroxycinnamic acid [cytosol] + H+ [cytosol]
   Genes: WP_093346355.1

3. 3-(3-hydroxyphenyl)propionate transport via proton symport, reversible
   3-(3-hydroxy-phenyl)propionate [extracellular space] + H+ [extracellular space] <-> 3-(3-hydroxy-phenyl)propionate [cytosol] + H+ [cytosol]
   Genes: WP_093346355.1

4. 3-phenylpropionate transport via proton symport, reversible
   H+ [extracellular space] + Phenylpropanoate [extracellular space] <-> H+ [cytosol] + Phenylpropanoate [cytosol]